# Valine, leucine and isoleucine degradation - Curtobacterium pomorum
KEGG pathway cpom00280
Organism: Curtobacterium pomorum (Prokaryotes > Bacteria > Actinomycetota > Curtobacterium)
Genes are placed on KEGG's reference pathway by orthology. The organism may not use every step.
Only part of this genome's gene assignments is listed here.
Class: Metabolism > Amino acid metabolism

## Reactions
* Enzyme N6-(dihydrolipoyl)lysine => Enzyme N6-(lipoyl)lysine. Enzyme N6-(dihydrolipoyl)lysine + NAD+ <=> Enzyme N6-(lipoyl)lysine + NADH + H+ (R07618, EC 1.8.1.4). Catalysed by dihydrolipoyl dehydrogenase: lpdA (ACGH48_09130).
* L-3-Aminoisobutanoate <=> (S)-Methylmalonate semialdehyde. L-3-Aminoisobutanoate + 2-Oxoglutarate <=> (S)-Methylmalonate semialdehyde + L-Glutamate (R04188, EC 2.6.1.22). Catalysed by 4-aminobutyrate aminotransferase / (S)-3-amino-2-methylpropionate transaminase / 5-aminovalerate transaminase: gabT (ACGH48_00140).
